Organism: Zea mays
Source: MapMan bin assignment (MapMan store resource 537)

Genes assigned to this bin (1):
- LOC100382002 (Protein GAMETE EXPRESSED 1)

MapMan bin: Plant reproduction > fertilization > karyogamy factor (GEX1)
Identifier: 28.3.6
Parent bin: Plant reproduction > fertilization
